Enzyme: Dusp22
Organism: Mus musculus (translated from human by orthology)
Modification: dephosphorylation
Protein name: Dual specificity protein phosphatase 22

Substrates and sites (the sources may list a subunit or partner of the modifying enzyme):
- Esr1: Ser122 [SIGNOR; PMID 17384676]